MapMan bin: Lipid metabolism > galactolipid and sulfolipid biosynthesis > UDP-sulfoquinovose:DAG sulfoquinovosyltransferase
Species: Lotus japonicus
Database: MapMan bin assignment (PLAZA 5.0)
Identifier: 5.3.7
Parent bin: Lipid metabolism > galactolipid and sulfolipid biosynthesis

Genes assigned to this bin (2):
- Lj1g0014660
- Lj3g0001695
